Organism: Beta vulgaris subsp. vulgaris
Source: MapMan bin assignment (MapMan store resource 534)

Reductase (1):
bv7_166210_zdqx

Reductase (3):
bv1_006600_jood, bv1_006610_fzga, bv6_129610_fzex

MapMan bin: Protein modification > S-nitrosylation
Identifier: 18.7
Parent bin: Protein modification
Child terms with annotated genes: Protein modification > S-nitrosylation > S-nitrosoglutathione reductase (GSNOR) (1); Protein modification > S-nitrosylation > protein-S-nitrosothiol reductase (TRX5) (3)
